# Polyamine metabolism > putrescine biosynthesis

Organism: Zea mays
Source: MapMan bin assignment (MapMan store resource 537)

Polyamine metabolism > putrescine biosynthesis > plastidial/nuclear pathway (4):
- LOC100193626 (uncharacterized LOC100193626)
- LOC100280344 (agmatine deiminase)
- LOC100282130 (uncharacterized LOC100282130)
- LOC103638134 (arginine decarboxylase 1)

Polyamine metabolism > putrescine biosynthesis > cytosolic pathway (3):
- LOC100274319 (ornithine decarboxylase)
- LOC103648076 (ornithine decarboxylase)
- LOC103633099 (ornithine decarboxylase)

Identifier: 8.1
Parent bin: Polyamine metabolism
Child terms with annotated genes: Polyamine metabolism > putrescine biosynthesis > plastidial/nuclear pathway (4); Polyamine metabolism > putrescine biosynthesis > cytosolic pathway (3)
